Glycerophospholipid metabolism in Pedobacter metabolipauper

Class: Membrane lipid metabolism. Proteins placed by automatic annotation (unreviewed entries).

Member: glycerol-3-phosphate dehydrogenase [NAD(P)(+)] (EC 1.1.1.94); glycerol-3-phosphate dehydrogenase (NAD(+)) (EC 1.1.1.8). Genes: gpsA (ATK78_3680, A0A4R6SSF8)
  sn-glycerol 3-phosphate + NAD(+) = dihydroxyacetone phosphate + NADH + H(+) [RHEA:11092]
  sn-glycerol 3-phosphate + NADP(+) = dihydroxyacetone phosphate + NADPH + H(+) [RHEA:11096]
